N-glycan degradation in Fusarium oxysporum f. sp. raphani 54005

Class: Glycan metabolism. Proteins placed by automatic annotation (unreviewed entries).

Other members. Genes: FOQG_16409 (X0BB07)
